L-threonine biosynthesis in Weissella paramesenteroides ATCC 33313

Class: Amino-acid biosynthesis. Proteins placed by automatic annotation (unreviewed entries).

Sub-pathway: L-threonine from L-aspartate
Step 1 of 5: aspartate kinase (EC 2.7.2.4). Genes: HMPREF0877_1733 (C5RCN7)
  L-aspartate + ATP = 4-phospho-L-aspartate + ADP [RHEA:23776]
Step 2 of 5: aspartate-semialdehyde dehydrogenase (EC 1.2.1.11). Genes: asd (HMPREF0877_1725, C5RCM9)
  L-aspartate 4-semialdehyde + phosphate + NADP(+) = 4-phospho-L-aspartate + NADPH + H(+) [RHEA:24284]
Step 3 of 5: homoserine dehydrogenase (EC 1.1.1.3). Genes: thrA (HMPREF0877_0742, C5R9U7)
  L-homoserine + NADP(+) = L-aspartate 4-semialdehyde + NADPH + H(+) [RHEA:15761]
